Purine nucleoside salvage in Cariama cristata

Class: Purine metabolism. Proteins placed by automatic annotation (unreviewed entries).

Member: purine-nucleoside phosphorylase (EC 2.4.2.1). Genes: N322_01467 (A0A091MN46)
  guanosine + phosphate = alpha-D-ribose 1-phosphate + guanine [RHEA:13233]
  inosine + phosphate = alpha-D-ribose 1-phosphate + hypoxanthine [RHEA:27646]
  2'-deoxyguanosine + phosphate = 2-deoxy-alpha-D-ribose 1-phosphate + guanine [RHEA:27738]
  2'-deoxyinosine + phosphate = 2-deoxy-alpha-D-ribose 1-phosphate + hypoxanthine [RHEA:27750]
